PpGpp biosynthesis in Faucicola atlantae

Class: Purine metabolism. Proteins placed by automatic annotation (unreviewed entries).

Other members. Genes: A9306_01900 (A0A1B8Q9M0)
